Polypeptide chain elongation in Halostreptopolyspora alba

Class: Protein biosynthesis. Proteins placed by automatic annotation (unreviewed entries).

Other members. Genes: efp (EFW17_04280, A0A3N0EFH9)
